# Other types of O-glycan biosynthesis - Nestor notabilis (Kea)
KEGG pathway nnt00514
Organism: Nestor notabilis (Kea) (Eukaryotes > Animals > Birds > Psittaciformes)
The steps and any description are KEGG's general ones. This genome's genes are matched to them by orthology.
Class: Metabolism > Glycan biosynthesis and metabolism

Reactions
* UDP-alpha-D-galactose + Procollagen 5-hydroxy-L-lysine <=> UDP + 5-(D-Galactosyloxy)-L-lysine-procollagen (R03380, EC 2.4.1.50). Catalysed by collagen beta-1,O-galactosyltransferase: 104402918, COLGALT2 (104409927).
* UDP-N-acetyl-D-galactosamine + [Protein]-L-serine <=> UDP + Tn antigen (R05907, EC 2.4.1.41). Catalysed by polypeptide N-acetylgalactosaminyltransferase: GALNT3 (104399996), GALNT4 (104401228), GALNT5 (104401467), 104401998, GALNT7 (104402522), 104403275, GALNT16 (104403491), 104404214, GALNT11 (104405606), GALNT12 (104406253), GALNT14 (104407084), GALNT17 (104407301), GALNT15 (104408462), GALNT1 (104409642), GALNT18 (104410952), GALNT8 (104412447), GALNT2 (104412731), 104413212.
* UDP-D-galactose + Tn antigen <=> UDP + Thomsen-Friedenreich antigen (R05908, EC 2.4.1.122). Catalysed by glycoprotein-N-acetylgalactosamine 3-beta-galactosyltransferase: C1GALT1 (104399383); C1GALT1-specific chaperone 1: C1GALT1C1 (104406089).
* Dolichyl phosphate D-mannose + [Protein]-L-serine <=> Dolichyl phosphate + G13027 (R07620, EC 2.4.1.109). Catalysed by dolichyl-phosphate-mannose-protein mannosyltransferase: POMT2 (104412013), POMT1 (104412832).
* UDP-D-xylose + G13051 <=> UDP + G03532 (R09290, EC 2.4.2.42). Catalysed by UDP-D-xylose:beta-D-glucoside alpha-1,3-D-xylosyltransferase: GXYLT2 (104404247), GXYLT1 (104405910).
* GDP-L-fucose + [Protein]-L-serine <=> GDP + G13052 (R09295, EC 2.4.1.221). Catalysed by peptide-O-fucosyltransferase: POFUT1 (104401461), POFUT2 (104410383).
* UDP-N-acetyl-D-glucosamine + G13052 <=> UDP + G13053 (R09296, EC 2.4.1.222). Catalysed by fringe: RFNG (104400482), LFNG (104402227), MFNG (104409284).
* CMP-N-acetylneuraminate + G13054 <=> CMP + G05914 (R09297, EC 2.4.3.6). Catalysed by N-acetyllactosaminide alpha-2,3-sialyltransferase (sialyltransferase 6): ST3GAL3 (104403152).
* CMP-N-acetylneuraminate + G13054 <=> CMP + G10982 (R09298, EC 2.4.3.1). Catalysed by beta-galactoside alpha-2,6-sialyltransferase (sialyltransferase 1): ST6GAL1 (104407753); beta-galactoside alpha-2,6-sialyltransferase (sialyltransferase 2): ST6GAL2 (104403063).
* UDP-D-galactose + G13053 <=> UDP + G13054 (R09299, EC 2.4.1.-). Catalysed by beta-1,4-galactosyltransferase 1: B4GALT1 (104406822); beta-1,4-galactosyltransferase 2: B4GALT2 (104403726); beta-1,4-galactosyltransferase 3: B4GALT3 (104412009).
* UDP-N-acetyl-D-glucosamine + [Protein]-L-serine <=> UDP + G12573 (R09304, EC 2.4.1.255). Catalysed by protein O-GlcNAc transferase: OGT (104402832); EGF domain-specific O-GlcNAc transferase: EOGT (104406635).
* UDP-D-glucose + [Protein]-L-serine <=> UDP + G13051 (R09315, EC 2.4.1.376). Catalysed by EGF-domain serine glucosyl/xylosyltransferase: POGLUT1 (104399575).
* UDP-D-glucose + G13052 <=> UDP + G10981 (R09316, EC 2.4.1.-). Catalysed by UDP-glucose:O-linked fucose beta-1,3-glucosyltransferase: B3GLCT (104413022).
